Clusters of the STRING functional association network
Organism: Aquidulcibacter paucihalophilus

Mixed, incl. HlyD family secretion protein, and Outer membrane efflux protein: GCA_002105465_00153; GCA_002105465_00154; GCA_002105465_00313; GCA_002105465_00314; GCA_002105465_00315; GCA_002105465_00705; GCA_002105465_00706; GCA_002105465_00707; GCA_002105465_00708; GCA_002105465_00709; GCA_002105465_01262; GCA_002105465_01263; GCA_002105465_01264; GCA_002105465_01265; GCA_002105465_01266; GCA_002105465_01299; GCA_002105465_01343; GCA_002105465_01344; GCA_002105465_01345; GCA_002105465_01346; GCA_002105465_01694; GCA_002105465_01907; GCA_002105465_02561; GCA_002105465_02562; GCA_002105465_02563; GCA_002105465_02564; GCA_002105465_02639; GCA_002105465_02779; GCA_002105465_02780
Mixed, incl. HlyD family secretion protein, and Outer membrane efflux protein: GCA_002105465_00153; GCA_002105465_00154; GCA_002105465_00313; GCA_002105465_00314; GCA_002105465_00315; GCA_002105465_00705; GCA_002105465_00706; GCA_002105465_00707; GCA_002105465_00708; GCA_002105465_00709; GCA_002105465_01262; GCA_002105465_01263; GCA_002105465_01264; GCA_002105465_01265; GCA_002105465_01266; GCA_002105465_01299; GCA_002105465_01343; GCA_002105465_01344; GCA_002105465_01345; GCA_002105465_01346; GCA_002105465_01694; GCA_002105465_01907; GCA_002105465_02779; GCA_002105465_02780
Mixed, incl. Outer membrane efflux protein, and Biotin-lipoyl like: GCA_002105465_00153; GCA_002105465_00154; GCA_002105465_00313; GCA_002105465_00314; GCA_002105465_00315; GCA_002105465_00705; GCA_002105465_00706; GCA_002105465_00707; GCA_002105465_00708; GCA_002105465_00709; GCA_002105465_01262; GCA_002105465_01263; GCA_002105465_01264; GCA_002105465_01265; GCA_002105465_01266; GCA_002105465_01346; GCA_002105465_01907; GCA_002105465_02779; GCA_002105465_02780
Mixed, incl. Palmitate, and Biotin-lipoyl like: GCA_002105465_00705; GCA_002105465_00706; GCA_002105465_00707; GCA_002105465_00708; GCA_002105465_00709; GCA_002105465_01262; GCA_002105465_01263; GCA_002105465_01264; GCA_002105465_01265; GCA_002105465_01266
Mixed, incl. Palmitate, and FtsX-like permease family: GCA_002105465_00705; GCA_002105465_00706; GCA_002105465_00707; GCA_002105465_00708; GCA_002105465_00709
tRNA synthetases class I (M), and glutamyl-tRNA aminoacylation: GCA_002105465_00610; GCA_002105465_00781; GCA_002105465_00920; GCA_002105465_01089; GCA_002105465_02161
Mixed, incl. Palmitate, and Biotin-lipoyl like: GCA_002105465_01262; GCA_002105465_01263; GCA_002105465_01264; GCA_002105465_01265; GCA_002105465_01266
Outer membrane efflux protein, and HlyD family secretion protein: GCA_002105465_00153; GCA_002105465_00154; GCA_002105465_01346; GCA_002105465_01907; GCA_002105465_02779; GCA_002105465_02780
Mixed, incl. MacB-like periplasmic core domain, and Regulation of intracellular signal transduction: GCA_002105465_02473; GCA_002105465_02474; GCA_002105465_02475; GCA_002105465_02476; GCA_002105465_02477
Mixed, incl. Trypsin-like peptidase domain, and Aminopeptidase activity: GCA_002105465_01553; GCA_002105465_01554; GCA_002105465_01555; GCA_002105465_01556; GCA_002105465_02362
Mixed, incl. Cytochrome complex assembly, and O-acetyltransferase activity: GCA_002105465_00617; GCA_002105465_00618; GCA_002105465_00619; GCA_002105465_00620; GCA_002105465_00621; GCA_002105465_00622; GCA_002105465_00623; GCA_002105465_00644; GCA_002105465_00645; GCA_002105465_00646; GCA_002105465_00647; GCA_002105465_00648; GCA_002105465_00649; GCA_002105465_00650; GCA_002105465_00652; GCA_002105465_00653; GCA_002105465_01979; GCA_002105465_01980; GCA_002105465_01981; GCA_002105465_01982; GCA_002105465_01983
Cytochrome complex assembly, and O-acetyltransferase activity: GCA_002105465_00617; GCA_002105465_00618; GCA_002105465_00619; GCA_002105465_00620; GCA_002105465_00621; GCA_002105465_00622; GCA_002105465_00623; GCA_002105465_00649; GCA_002105465_00650; GCA_002105465_01979; GCA_002105465_01980; GCA_002105465_01981; GCA_002105465_01982; GCA_002105465_01983
Cytochrome c-type biogenesis: GCA_002105465_00622; GCA_002105465_00623; GCA_002105465_00649; GCA_002105465_00650; GCA_002105465_01981
Mixed, incl. O-acetyltransferase activity, and Methionine biosynthesis protein MetW: GCA_002105465_00617; GCA_002105465_00618; GCA_002105465_00619; GCA_002105465_00620; GCA_002105465_00621
ABC transporters, and Transmembrane helix: GCA_002105465_00644; GCA_002105465_00645; GCA_002105465_00646; GCA_002105465_00647; GCA_002105465_00648
Mixed, incl. Arginine catabolic process, and Methyltransferase domain: GCA_002105465_01022; GCA_002105465_01025; GCA_002105465_01026; GCA_002105465_01027; GCA_002105465_01028; GCA_002105465_01029; GCA_002105465_01030; GCA_002105465_02235; GCA_002105465_02236; GCA_002105465_02237; GCA_002105465_02238; GCA_002105465_02239
Arginine catabolic process, and Peptidase dimerisation domain: GCA_002105465_01030; GCA_002105465_02236; GCA_002105465_02237; GCA_002105465_02238; GCA_002105465_02239
Mixed, incl. Helix_turn_helix gluconate operon transcriptional repressor, and ATPases associated with a variety of cellular activities: GCA_002105465_01025; GCA_002105465_01026; GCA_002105465_01027; GCA_002105465_01028; GCA_002105465_01029
Mixed, incl. Copper ion binding, and Gas transport: GCA_002105465_00121; GCA_002105465_00122; GCA_002105465_00123; GCA_002105465_00124; GCA_002105465_00125; GCA_002105465_00148; GCA_002105465_00149; GCA_002105465_00150; GCA_002105465_00151; GCA_002105465_00967; GCA_002105465_01376; GCA_002105465_01377; GCA_002105465_01391; GCA_002105465_01499; GCA_002105465_02084; GCA_002105465_02322; GCA_002105465_02735; GCA_002105465_02736; GCA_002105465_02992; GCA_002105465_02993; GCA_002105465_03030; GCA_002105465_03409; GCA_002105465_03411; GCA_002105465_03412
Mixed, incl. Domain of Unknown Function (DUF350) , and LysE type translocator: GCA_002105465_00148; GCA_002105465_00149; GCA_002105465_00150; GCA_002105465_00151; GCA_002105465_01376; GCA_002105465_01377; GCA_002105465_01391; GCA_002105465_02084; GCA_002105465_02322; GCA_002105465_02735; GCA_002105465_02736; GCA_002105465_03030
Mixed, incl. LysE type translocator, and Prosthetic group metabolic process: GCA_002105465_01376; GCA_002105465_01377; GCA_002105465_01391; GCA_002105465_02322; GCA_002105465_02735; GCA_002105465_02736
Mixed, incl. Domain of Unknown Function (DUF350) , and Spermidine metabolic process: GCA_002105465_00148; GCA_002105465_00149; GCA_002105465_00150; GCA_002105465_00151; GCA_002105465_02084; GCA_002105465_03030
Copper ion binding, and Gas transport: GCA_002105465_00121; GCA_002105465_00122; GCA_002105465_00123; GCA_002105465_00124; GCA_002105465_00125; GCA_002105465_03409; GCA_002105465_03411; GCA_002105465_03412
Mixed, incl. Hydrolase activity, hydrolyzing O-glycosyl compounds, and Pentose and glucuronate interconversions: GCA_002105465_00345; GCA_002105465_00373; GCA_002105465_00900; GCA_002105465_00901; GCA_002105465_00902; GCA_002105465_00903; GCA_002105465_00904; GCA_002105465_00905; GCA_002105465_01214; GCA_002105465_01215; GCA_002105465_01216; GCA_002105465_01217; GCA_002105465_01268; GCA_002105465_02025; GCA_002105465_02026; GCA_002105465_02027; GCA_002105465_02028; GCA_002105465_02029; GCA_002105465_02030; GCA_002105465_02089; GCA_002105465_02090; GCA_002105465_02091; GCA_002105465_02092; GCA_002105465_02093; GCA_002105465_02094; GCA_002105465_02395; GCA_002105465_02396; GCA_002105465_02448; GCA_002105465_02456; GCA_002105465_02457; GCA_002105465_02462; GCA_002105465_02463; GCA_002105465_02464; GCA_002105465_02465; GCA_002105465_02466; GCA_002105465_02467; GCA_002105465_02468; GCA_002105465_02469; GCA_002105465_02470; GCA_002105465_02471; GCA_002105465_02472; GCA_002105465_02680; GCA_002105465_02840; GCA_002105465_02935; GCA_002105465_02986; GCA_002105465_03054; GCA_002105465_03055; GCA_002105465_03056; GCA_002105465_03069; GCA_002105465_03072; GCA_002105465_03073; GCA_002105465_03102; GCA_002105465_03185; GCA_002105465_03269; GCA_002105465_03407
Mixed, incl. Tryptophan halogenase, and Pentose and glucuronate interconversions: GCA_002105465_00902; GCA_002105465_00903; GCA_002105465_00904; GCA_002105465_00905; GCA_002105465_01214; GCA_002105465_01215; GCA_002105465_01216; GCA_002105465_01217; GCA_002105465_02025; GCA_002105465_02026; GCA_002105465_02027; GCA_002105465_02028; GCA_002105465_02029; GCA_002105465_02030; GCA_002105465_02462; GCA_002105465_02463; GCA_002105465_02464; GCA_002105465_02465; GCA_002105465_02466; GCA_002105465_02467; GCA_002105465_02468; GCA_002105465_02469; GCA_002105465_02470; GCA_002105465_02471; GCA_002105465_02472; GCA_002105465_02840; GCA_002105465_02935; GCA_002105465_03069; GCA_002105465_03072; GCA_002105465_03073; GCA_002105465_03102; GCA_002105465_03185
Mixed, incl. Tryptophan halogenase, and Glycosyl hydrolase family 3 C-terminal domain: GCA_002105465_00902; GCA_002105465_00903; GCA_002105465_00904; GCA_002105465_00905; GCA_002105465_01216; GCA_002105465_01217; GCA_002105465_02025; GCA_002105465_02026; GCA_002105465_02027; GCA_002105465_02028; GCA_002105465_02029; GCA_002105465_02030; GCA_002105465_02840; GCA_002105465_02935; GCA_002105465_03069; GCA_002105465_03072; GCA_002105465_03073; GCA_002105465_03102; GCA_002105465_03185
Mixed, incl. Tryptophan halogenase, and Helix_turn _helix lactose operon repressor: GCA_002105465_00902; GCA_002105465_00903; GCA_002105465_00904; GCA_002105465_00905; GCA_002105465_01216; GCA_002105465_01217; GCA_002105465_02025; GCA_002105465_02026; GCA_002105465_02027; GCA_002105465_02935; GCA_002105465_03069; GCA_002105465_03185
Tryptophan halogenase, and Outer membrane protein beta-barrel family: GCA_002105465_00904; GCA_002105465_00905; GCA_002105465_01216; GCA_002105465_01217; GCA_002105465_02935; GCA_002105465_03069; GCA_002105465_03185
Glycosyl hydrolase family 3 C-terminal domain, and Major Facilitator Superfamily: GCA_002105465_02028; GCA_002105465_02029; GCA_002105465_02030; GCA_002105465_02840; GCA_002105465_03102
Pentose and glucuronate interconversions, and pfkB family carbohydrate kinase: GCA_002105465_02462; GCA_002105465_02463; GCA_002105465_02464; GCA_002105465_02465; GCA_002105465_02466; GCA_002105465_02467; GCA_002105465_02468; GCA_002105465_02469; GCA_002105465_02470; GCA_002105465_02471; GCA_002105465_02472
Pentose and glucuronate interconversions, and Glycosidase: GCA_002105465_02468; GCA_002105465_02469; GCA_002105465_02470; GCA_002105465_02471; GCA_002105465_02472
Pectin catabolic process, and pfkB family carbohydrate kinase: GCA_002105465_02462; GCA_002105465_02463; GCA_002105465_02464; GCA_002105465_02465; GCA_002105465_02466
Mixed, incl. Hydrolase activity, hydrolyzing O-glycosyl compounds, and beta-1,4-mannooligosaccharide phosphorylase: GCA_002105465_00345; GCA_002105465_00373; GCA_002105465_00900; GCA_002105465_00901; GCA_002105465_01268; GCA_002105465_02089; GCA_002105465_02090; GCA_002105465_02091; GCA_002105465_02092; GCA_002105465_02093; GCA_002105465_02094; GCA_002105465_02395; GCA_002105465_02396; GCA_002105465_02448; GCA_002105465_02456; GCA_002105465_02457; GCA_002105465_02680; GCA_002105465_02986; GCA_002105465_03054; GCA_002105465_03055; GCA_002105465_03056; GCA_002105465_03269; GCA_002105465_03407
Mixed, incl. Putative esterase, and Pectate lyase activity: GCA_002105465_00345; GCA_002105465_00373; GCA_002105465_02089; GCA_002105465_02090; GCA_002105465_02091; GCA_002105465_02092; GCA_002105465_02093; GCA_002105465_02094; GCA_002105465_02456; GCA_002105465_02457; GCA_002105465_02680; GCA_002105465_02986; GCA_002105465_03269
Mixed, incl. Pectate lyase activity, and Putative esterase: GCA_002105465_00345; GCA_002105465_00373; GCA_002105465_02456; GCA_002105465_02457; GCA_002105465_02986
Mixed, incl. Serine esterase, and Ectoine metabolic process: GCA_002105465_02090; GCA_002105465_02091; GCA_002105465_02092; GCA_002105465_02093; GCA_002105465_02094
Mixed, incl. Cellulase (glycosyl hydrolase family 5), and beta-1,4-mannooligosaccharide phosphorylase: GCA_002105465_00900; GCA_002105465_00901; GCA_002105465_01268; GCA_002105465_02395; GCA_002105465_02396; GCA_002105465_02448; GCA_002105465_03054; GCA_002105465_03055; GCA_002105465_03056; GCA_002105465_03407
Mixed, incl. Glucosidase activity, and Cellulase (glycosyl hydrolase family 5): GCA_002105465_00900; GCA_002105465_00901; GCA_002105465_01268; GCA_002105465_02448; GCA_002105465_03407
Mixed, incl. Glucan metabolic process, and Amino acid permease: GCA_002105465_00578; GCA_002105465_00608; GCA_002105465_01218; GCA_002105465_01219; GCA_002105465_01237; GCA_002105465_01238; GCA_002105465_01239; GCA_002105465_01240; GCA_002105465_01241; GCA_002105465_01242; GCA_002105465_01243; GCA_002105465_01245; GCA_002105465_01404; GCA_002105465_01517; GCA_002105465_01927; GCA_002105465_02227; GCA_002105465_02388; GCA_002105465_03131
Mixed, incl. Glycogen metabolic process, and 4-alpha-glucanotransferase activity: GCA_002105465_01237; GCA_002105465_01238; GCA_002105465_01239; GCA_002105465_01240; GCA_002105465_01241; GCA_002105465_01242; GCA_002105465_01243; GCA_002105465_01245; GCA_002105465_02388; GCA_002105465_03131
